Organism: Spirodela polyrhiza
Source: MapMan bin assignment (PLAZA 5.0)

Genes assigned to this bin (1):
- Spipo6G0005100

MapMan bin: RNA processing > RNA 3'-end processing > snRNA maturation > DSP snRNA processing complex > component DSP4
Identifier: 16.3.2.1.4
Parent bin: RNA processing > RNA 3'-end processing > snRNA maturation > DSP snRNA processing complex
